Organism: Homo sapiens
Evidence: text mining, prediction, high-throughput screens or automatic expansion of pathway diagrams; not curated as such by hand

Text-mined or predicted regulation:
Signalling regulators without a cited paper, each acts on [this gene product]: EPOR, IFNAR1, IFNGR1, IL10RA, IL2RB, IL6ST, STAT1 [Li2012]
Transcription factors without a cited paper, each regulates transcription of [this gene product]: CTCF, E2F1, E2F4, EGR1, FOXA1, GATA3, MITF, PRDM14, TFAP2C, ZNF263 [PAZAR, DoRothEA confidence D]; ETS1, STAT1 [ARACNe-GTEx, PAZAR, DoRothEA confidence D]

Target: SOAT1
Identifier: P35610
Protein name: Sterol O-acyltransferase 1